# RNA processing > pre-RNA splicing > spliceosome-associated non-snRNP MOS4-associated complex (MAC) > associated components > component SYF2

Organism: Chenopodium quinoa
Source: MapMan bin assignment (MapMan store resource 546)

Genes assigned to this bin (2):
- aur62013023-ra
- aur62010035-ra

Identifier: 16.1.3.2.7
Parent bin: RNA processing > pre-RNA splicing > spliceosome-associated non-snRNP MOS4-associated complex (MAC) > associated components
